RNA polymerase in Mycobacterium leprae TN

Genome GCF_000195855.1 (Actinomycetota); 6 of 16 orthologous groups present.

- RpoA, DNA-directed RNA polymerase, alpha subunit/40 kD subunit (COG0202): ML_RS10030 (WP_010908643.1, 347 aa)
- RpoB, DNA-directed RNA polymerase, beta subunit/140 kD subunit (COG0085): ML_RS09640 (WP_111481144.1, 1172 aa)
- RpoC, DNA-directed RNA polymerase, beta' subunit/160 kD subunit (COG0086): ML_RS09635 (WP_010908593.1, 1316 aa)
- RpoD, DNA-directed RNA polymerase, sigma subunit (sigma70/sigma32) (COG0568): ML_RS05055 (WP_010908074.1, 319 aa), ML_RS05085 (WP_111481136.1, 519 aa)
- RpoE, DNA-directed RNA polymerase specialized sigma subunit, sigma24 family (COG1595): ML_RS05315 (WP_041323761.1, 257 aa), ML_RS07315 (WP_010908344.1, 184 aa)
- RpoZ, DNA-directed RNA polymerase, subunit K/omega (COG1758): ML_RS02695 (WP_010907785.1, 110 aa)
Not found in this genome: RpoE (COG3343), RpoEps (COG5503), RpoF (COG1460), RpoN (COG1508), FliA (COG1191), RPB5 (COG2012), RPB7 (COG1095), RPB9 (COG1594), RPB11 (COG1761), RPC10 (COG1996)
